XMP biosynthesis via de novo pathway in Dimorphilus gyrociliatus

Class: Purine metabolism. Proteins placed by automatic annotation (unreviewed entries).

Sub-pathway: XMP from IMP
Step 1 of 1: IMP dehydrogenase (EC 1.1.1.205). Genes: DGYR_LOCUS4474 (A0A7I8VHK2)
  IMP + NAD(+) + H2O = XMP + NADH + H(+) [RHEA:11708]
